AGORA2 Turicimonas muris YL45: Vitamin B12 metabolism
Organism: Turicimonas muris YL45
7 reactions and 2 genes.

1. Cobinamide adenyltransferase, EC 2.5.1.17
   ATP + Cobinamide + H+ <-> Adenosyl cobinamide + triphosphate(5-)  (cytosol)

2. Adenosyl cobinamide kinase, EC 2.7.1.156
   Adenosyl cobinamide + ATP -> Adenosyl cobinamide phosphate + ADP + H+  (cytosol)

3. Adenosyl cobinamide phosphate guanyltransferase, EC 2.7.1.156
   Adenosyl cobinamide phosphate + GTP + H+ -> Adenosine-GDP-cobinamide + Diphosphate  (cytosol)

4. Adenosylcobalamin 5-phosphate synthase, EC 3.1.3.73
   Adenosine-GDP-cobinamide + N1-(alpha-D-ribosyl)-5,6-dimethylbenzimidazole -> Adenosylcobalamin + GMP + H+  (cytosol)

5. Oxygen Independent coproporphyrinogen-III oxidase, EC 1.3.99.22
   2 S-Adenosyl-L-methionine + Coproporphyrinogen III -> 2 CO2 + 2 5-Deoxyadenosine + 2 L-methionine + Protoporphyrinogen IX  (cytosol)
   Genes: ADH67_RS00970

6. protoporphyrinogen oxidase (anaerobic), EC 1.3.3.4
   3 Fumarate + Protoporphyrinogen IX -> Protoporphyrin + 3 Succinate  (cytosol)
   Genes: ADH67_RS08160

7. alpha-ribazole 5-phosphate phosphatase, EC 3.1.3.-
   N1-(5-Phospho-alpha-D-ribosyl)-5,6-dimethylbenzimidazole + H2O -> phosphate + N1-(alpha-D-ribosyl)-5,6-dimethylbenzimidazole  (cytosol)